Heme O biosynthesis in Knoellia remsis

Class: Porphyrin-containing compound metabolism. Proteins placed by automatic annotation (unreviewed entries).

Sub-pathway: heme O from protoheme
Step 1 of 1: heme o synthase (EC 2.5.1.141). Genes: ctaB (BCF74_105134, A0A2T0UUH6)
  heme b + (2E,6E)-farnesyl diphosphate + H2O = Fe(II)-heme o + diphosphate [RHEA:28070]
